Organism: Formosa agariphila KMM 3901. Proteins placed by automatic annotation (unreviewed entries).

Sub-pathway: IMP from 5-formamido-1-(5-phospho-D-ribosyl)imidazole-4-carboxamide
Step 1 of 1: IMP cyclohydrolase (EC 3.5.4.10); phosphoribosylaminoimidazolecarboxamide formyltransferase (EC 2.1.2.3). Genes: purH (BN863_4200, T2KH16)
  IMP + H2O = 5-formamido-1-(5-phospho-D-ribosyl)imidazole-4-carboxamide [RHEA:18445]
  (6R)-10-formyltetrahydrofolate + 5-amino-1-(5-phospho-beta-D-ribosyl)imidazole-4-carboxamide = 5-formamido-1-(5-phospho-D-ribosyl)imidazole-4-carboxamide + (6S)-5,6,7,8-tetrahydrofolate [RHEA:22192]

Sub-pathway: N(1)-(5-phospho-D-ribosyl)glycinamide from 5-phospho-alpha-D-ribose 1-diphosphate
Step 2 of 2: phosphoribosylamine--glycine ligase (EC 6.3.4.13). Genes: purD (BN863_34980, T2KR51)
  5-phospho-beta-D-ribosylamine + glycine + ATP = N(1)-(5-phospho-beta-D-ribosyl)glycinamide + ADP + phosphate + H(+) [RHEA:17453]

Sub-pathway: N(2)-formyl-N(1)-(5-phospho-D-ribosyl)glycinamide from N(1)-(5-phospho-D-ribosyl)glycinamide (10-formyl THF route)
Step 1 of 1: phosphoribosylglycinamide formyltransferase 1 (EC 2.1.2.2). Genes: BN863_34050 (T2KQK3)
  N(1)-(5-phospho-beta-D-ribosyl)glycinamide + (6R)-10-formyltetrahydrofolate = N(2)-formyl-N(1)-(5-phospho-beta-D-ribosyl)glycinamide + (6S)-5,6,7,8-tetrahydrofolate + H(+) [RHEA:15053]

Sub-pathway: 5-amino-1-(5-phospho-D-ribosyl)imidazole from N(2)-formyl-N(1)-(5-phospho-D-ribosyl)glycinamide
Step 1 of 2: phosphoribosylformylglycinamidine synthase (EC 6.3.5.3). Genes: purL (BN863_7780, T2KI64)
  N(2)-formyl-N(1)-(5-phospho-beta-D-ribosyl)glycinamide + L-glutamine + ATP + H2O = 2-formamido-N(1)-(5-O-phospho-beta-D-ribosyl)acetamidine + L-glutamate + ADP + phosphate + H(+) [RHEA:17129]
Step 2 of 2: phosphoribosylformylglycinamidine cyclo-ligase (EC 6.3.3.1). Genes: BN863_6910 (T2KIZ0)
  2-formamido-N(1)-(5-O-phospho-beta-D-ribosyl)acetamidine + ATP = 5-amino-1-(5-phospho-beta-D-ribosyl)imidazole + ADP + phosphate + H(+) [RHEA:23032]

Sub-pathway: 5-amino-1-(5-phospho-D-ribosyl)imidazole-4-carboxylate from 5-amino-1-(5-phospho-D-ribosyl)imidazole (N5-CAIR route)
Step 1 of 2: 5-(carboxyamino)imidazole ribonucleotide synthase (EC 6.3.4.18). Genes: purK (BN863_5370, T2KJS8)
  5-amino-1-(5-phospho-beta-D-ribosyl)imidazole + hydrogencarbonate + ATP = 5-carboxyamino-1-(5-phospho-D-ribosyl)imidazole + ADP + phosphate + 2 H(+) [RHEA:19317]
Step 2 of 2: 5-(carboxyamino)imidazole ribonucleotide mutase (EC 5.4.99.18). Genes: purE (BN863_5360, T2KII7)
  5-carboxyamino-1-(5-phospho-D-ribosyl)imidazole + H(+) = 5-amino-1-(5-phospho-D-ribosyl)imidazole-4-carboxylate [RHEA:13193]

Sub-pathway: 5-amino-1-(5-phospho-D-ribosyl)imidazole-4-carboxamide from 5-amino-1-(5-phospho-D-ribosyl)imidazole-4-carboxylate
Step 1 of 2: phosphoribosylaminoimidazolesuccinocarboxamide synthase (EC 6.3.2.6). Genes: purC (BN863_9760, T2KJT1)
  5-amino-1-(5-phospho-D-ribosyl)imidazole-4-carboxylate + L-aspartate + ATP = (2S)-2-[5-amino-1-(5-phospho-beta-D-ribosyl)imidazole-4-carboxamido]succinate + ADP + phosphate + 2 H(+) [RHEA:22628]
Step 2 of 2: adenylosuccinate lyase (EC 4.3.2.2). Genes: BN863_20420 (T2KP49)
  (2S)-2-[5-amino-1-(5-phospho-beta-D-ribosyl)imidazole-4-carboxamido]succinate = 5-amino-1-(5-phospho-beta-D-ribosyl)imidazole-4-carboxamide + fumarate [RHEA:23920]
  N(6)-(1,2-dicarboxyethyl)-AMP = fumarate + AMP [RHEA:16853]

Sub-pathway: formate from 10-formyl-5,6,7,8-tetrahydrofolate
Step 1 of 1: formyltetrahydrofolate deformylase (EC 3.5.1.10). Genes: purU (BN863_7010, T2KIZ9)
  (6R)-10-formyltetrahydrofolate + H2O = (6S)-5,6,7,8-tetrahydrofolate + formate + H(+) [RHEA:19833]

Pathway: IMP biosynthesis via de novo pathway (purine metabolism) in Formosa agariphila KMM 3901.
